D-tagatose 6-phosphate degradation in Shewanella bicestrii

Class: Carbohydrate metabolism. Proteins placed by automatic annotation (unreviewed entries).

Other members. Genes: CF168_07380 (A0A220UKM2)
